MMP8: predicted functional interactions
Reactome functional interaction network. Organism: Homo sapiens.

- MMP8 has a predicted functional interaction (classifier score) with MMP1 (0.95), MMP10 (0.89), MMP11 (0.97), MMP12 (0.89), MMP13 (0.95), MMP15 (0.94), MMP16 (0.91), MMP19 (0.89), MMP2 (0.95), MMP20 (0.94), MMP24 (0.91), MMP25 (0.96), MMP27 (0.97), MMP7 (0.92), MMP9 (0.92).